Organism: Vigna unguiculata. Proteins placed by automatic annotation (unreviewed entries).

Sub-pathway: L-glutamate 5-semialdehyde from L-glutamate
Step 2 of 2: glutamate-5-semialdehyde dehydrogenase (EC 1.2.1.41); glutamate 5-kinase (EC 2.7.2.11). Genes: VuP5CS (C7G4C3), DEO72_LG6g3251 (A0A4D6MAU8), DEO72_LG7g2557 (A0A4D6MKY8), DEO72_LG10g3029 (A0A4D6NFV3)
  L-glutamate 5-semialdehyde + phosphate + NADP(+) = L-glutamyl 5-phosphate + NADPH + H(+) [RHEA:19541]
  L-glutamate + ATP = L-glutamyl 5-phosphate + ADP [RHEA:14877]

Sub-pathway: L-glutamate 5-semialdehyde from L-ornithine
Step 1 of 1: ornithine aminotransferase (EC 2.6.1.13). Genes: DEO72_LG2g3988 (A0A4D6L539)
  a 2-oxocarboxylate + L-ornithine = L-glutamate 5-semialdehyde + an L-alpha-amino acid [RHEA:13877]

Sub-pathway: L-proline from L-glutamate 5-semialdehyde
Step 1 of 1: pyrroline-5-carboxylate reductase (EC 1.5.1.2). Genes: VuP5CR (Q9AYM3)
  L-proline + NAD(+) = (S)-1-pyrroline-5-carboxylate + NADH + 2 H(+) [RHEA:14105]
  L-proline + NADP(+) = (S)-1-pyrroline-5-carboxylate + NADPH + 2 H(+) [RHEA:14109]

Not placed at a step:
Other members. Genes: DEO72_LG6g1735 (A0A4D6M705)

Pathway: L-proline biosynthesis (amino-acid biosynthesis) in Vigna unguiculata.
